4 hydroxyphenylacetate catabolism in Thermogemmatispora onikobensis NBRC 111776
Subsystem of EMBL GEMs Thermogemmatispora onikobensis NBRC 111776, a genome-scale metabolic model of Thermogemmatispora onikobensis NBRC 111776. It holds 5 reactions and 4 genes.
The model file names no subsystems; reactions are grouped by the subsystem or pathway that their identifiers have in BiGG, VMH, KEGG or MetaCyc, so a group may be only a fragment of its pathway.

- O2 + 3-4-Dihydroxyphenylacetate → H+ + 2-Hydroxy-5-carboxymethylmuconate-Semialdehyde in the cytosol. 3 4 dihydroxyphenylacetate 2 3 dioxygenase (EC 1.13.11.15), encoded by WP_069801700.1.
- H2O + NAD+ + 2-Hydroxy-5-carboxymethylmuconate-Semialdehyde → 2 H+ + NADH + 5-Carboxymethyl-2-hydroxymuconate in the cytosol. 4 carboxy 2 hydroxymuconate 6 semialdehyde dehydrogenase (EC 1.2.1.60), no gene assigned.
- H+ + 5-Carboxy-2-oxohept-3-enedioate → CO2 + 2-Hydroxyhepta-2-4-dienedioate in the cytosol. 5 carboxy 2 oxohept 3 enedioate decarboxylation, encoded by WP_084659161.1.
- H2O + 2-Hydroxyhepta-2-4-dienedioate → 4-Hydroxy-2-ketopimelate in the cytosol. 2hh24dd hydratase, encoded by WP_069801192.1.
- 4-Hydroxy-2-ketopimelate → Pyruvate + Succinic semialdehyde in the cytosol. 4h2kpi Lyase (EC 4.1.2.52), encoded by WP_069801194.1.